# RNA polymerase - Pantoea dispersa
KEGG pathway pdip03020
Organism: Pantoea dispersa (Prokaryotes > Bacteria > Enterobacteria > Pantoea)
Genes are placed on KEGG's reference pathway by orthology. The organism may not use every step.
Only part of this genome's gene assignments is listed here.
Class: Genetic Information Processing > Transcription

## Genes
rpoA (KFZ74_01645): DNA-directed RNA polymerase subunit alpha [K03040; EC 2.7.7.6]
rpoB (KFZ74_18490): DNA-directed RNA polymerase subunit beta [K03043; EC 2.7.7.6]
rpoC (KFZ74_18485): DNA-directed RNA polymerase subunit beta' [K03046; EC 2.7.7.6]
rpoZ (KFZ74_19745): DNA-directed RNA polymerase subunit omega [K03060; EC 2.7.7.6]
